Trehalose biosynthesis in Nyssa sinensis

Class: Glycan biosynthesis. Proteins placed by automatic annotation (unreviewed entries).

Member: trehalose-phosphatase (EC 3.1.3.12). Genes: F0562_014991 (A0A5J4ZUE0), F0562_012935 (A0A5J4ZXW1), F0562_013147 (A0A5J4ZYG9), F0562_005497 (A0A5J5AL22), F0562_030931 (A0A5J5ARC5), F0562_031372 (A0A5J5ARY6), F0562_027367 (A0A5J5B4E7), F0562_026495 (A0A5J5B9C8), F0562_003243 (A0A5J5BUN9), F0562_003238 (A0A5J5BVJ5), F0562_003239 (A0A5J5BYQ1)
  alpha,alpha-trehalose 6-phosphate + H2O = alpha,alpha-trehalose + phosphate [RHEA:23420]
